# Nutrient uptake > sulfur assimilation

Organism: Glycine max
Source: MapMan bin assignment (MapMan store resource 533)

Nutrient uptake > sulfur assimilation > sulfate assimilation (15):
glyma.19g037600, LOC100500116, LOC100777457, LOC100786331, LOC100790764, LOC100793200, LOC100794000, LOC100799978, LOC100805275, LOC100809609, LOC100817530, LOC100819536, LOC547630, LOC547634, SIR

Nutrient uptake > sulfur assimilation > sulfite detoxification (2):
- LOC100808993 (sulfite oxidase)
- LOC100787558 (sulfite oxidase)

Identifier: 25.2
Parent bin: Nutrient uptake
Child terms with annotated genes: Nutrient uptake > sulfur assimilation > sulfate assimilation (15); Nutrient uptake > sulfur assimilation > sulfite detoxification (2)
